MapMan bin: RNA biosynthesis > transcriptional regulation > C2C2 transcription factor superfamily > GATA trancription factor families > transcription factor (D-GATA)
Species: Carica papaya
Database: MapMan bin assignment (PLAZA 5.0)
Identifier: 15.5.1.3.3
Parent bin: RNA biosynthesis > transcriptional regulation > C2C2 transcription factor superfamily > GATA trancription factor families

Genes assigned to this bin (1):
- Cpa.g.sc74.95
